Organism: Spirodela polyrhiza
Source: MapMan bin assignment (MapMan store resource 545)

Genes assigned to this bin (2):
- spipo2g0106500
- spipo8g0058800

MapMan bin: Cytoskeleton organisation > microtubular network > Kinesin microtubule-based motor protein activities > motor protein (Kinesin-8)
Identifier: 20.1.3.7
Parent bin: Cytoskeleton organisation > microtubular network > Kinesin microtubule-based motor protein activities
